Non-homologous end-joining - Polyangium aurulentum
KEGG pathway pauu03450
Organism: Polyangium aurulentum (Prokaryotes > Bacteria > Myxococcota > Polyangium)
The steps and any description are KEGG's general ones. This genome's genes are matched to them by orthology.
Class: Genetic Information Processing > Replication and repair

## Genes
- E8A73_016830: Ku protein [K10979]
- ligD (E8A73_016825): non-homologous end-joining DNA ligase [K01971; EC 6.5.1.1]
